PK15579.1 targets (part 2 of 4)
Cannabis sativa, PlantRegMap

Method: promoter scan with the factor's binding motif, no further support

Genes with the motif in their promoter, continued:
PK06054.1_4, PK06054.1_5, PK06054.2_3, PK06054.2_4, PK06055.2, PK06060.1, PK06060.2_2, PK06060.2_3, PK06061.1, PK06068.1_2, PK06068.1_3, PK06071.1, PK06077.1_2, PK06077.1_3, PK06077.2, PK06083.1, PK06087.3, PK06092.1_2, PK06096.1, PK06102.1_2, PK06106.2_4, PK06112.1, PK06117.1, PK06123.1_2, PK06124.1,
PK06132.1_2, PK06132.1_3, PK06136.1_2, PK06138.1, PK06143.1_3, PK06145.1, PK06148.1, PK06151.1_2, PK06152.1, PK06153.2, PK06159.1, PK06159.2, PK06163.1, PK06170.3, PK06172.2, PK06174.1, PK06174.1_2, PK06184.1, PK06191.1, PK06193.1_2, PK06193.1_3, PK06194.1_2, PK06194.1_3, PK06200.1, PK06200.1_3,
PK06200.2, PK06203.1, PK06213.1_2, PK06213.1_3, PK06214.1, PK06214.1_2, PK06224.1_2, PK06224.1_3, PK06225.2, PK06228.1, PK06230.1_2, PK06232.1, PK06232.2_3, PK06232.6, PK06239.1, PK06242.1, PK06245.1_4, PK06246.1_4, PK06246.2_3, PK06248.1_4, PK06248.1_5, PK06255.1, PK06257.1, PK06261.1_2, PK06261.1_3,
PK06266.1, PK06267.1, PK06268.1, PK06270.1, PK06270.1_3, PK06270.1_4, PK06270.2, PK06273.1_7, PK06273.2_3, PK06273.3_2, PK06284.1, PK06284.1_3, PK06284.1_4, PK06286.2, PK06286.2_2, PK06294.1, PK06294.1_2, PK06301.1_2, PK06301.1_3, PK06306.1, PK06310.1_2, PK06312.1, PK06313.1, PK06317.1_2, PK06320.1_3,
PK06332.1, PK06335.1, PK06340.1, PK06340.1_3, PK06341.1, PK06342.1_2, PK06342.1_3, PK06342.3, PK06342.3_2, PK06342.4, PK06345.1, PK06345.1_2, PK06349.1_4, PK06355.1_2, PK06360.1, PK06367.1, PK06367.1_2, PK06369.1, PK06377.3, PK06383.1, PK06386.1_3, PK06386.1_5, PK06387.1_2, PK06387.1_4, PK06400.1,
PK06401.1_2, PK06406.1, PK06406.1_2, PK06410.1, PK06410.1_2, PK06419.1_2, PK06420.1_2, PK06420.1_5, PK06425.1_3, PK06431.1, PK06435.2, PK06443.1, PK06445.1_5, PK06445.1_7, PK06448.1, PK06452.1, PK06467.1, PK06474.1, PK06478.1_2, PK06486.1_3, PK06488.1, PK06489.1, PK06492.1, PK06495.1, PK06496.2,
PK06503.1, PK06503.1_2, PK06503.1_3, PK06503.1_4, PK06503.1_5, PK06511.4, PK06514.1_2, PK06514.2, PK06514.3, PK06515.4, PK06517.1_4, PK06517.2, PK06518.1_2, PK06525.1, PK06532.1_4, PK06532.2_3, PK06533.1, PK06536.1, PK06536.1_11, PK06536.1_14, PK06536.1_15, PK06536.1_2, PK06536.1_20, PK06536.1_21, PK06536.1_9,
PK06537.1_3, PK06548.2_3, PK06548.3, PK06549.1, PK06549.2, PK06555.1_2, PK06558.1_2, PK06558.1_3, PK06563.1_2, PK06563.2, PK06565.1_3, PK06568.2_3, PK06569.1, PK06569.1_3, PK06581.1, PK06588.1_2, PK06588.2_2, PK06599.1_2, PK06606.1, PK06610.1_2, PK06610.2_2, PK06610.3, PK06610.4, PK06610.5, PK06612.4,
PK06614.4_136, PK06614.4_142, PK06614.4_187, PK06614.4_222, PK06614.4_76, PK06614.4_87, PK06614.4_92, PK06615.1_2, PK06643.1_2, PK06647.1, PK06647.1_2, PK06648.1_3, PK06652.2, PK06669.1, PK06669.3, PK06669.3_2, PK06669.3_3, PK06671.1_2, PK06677.1, PK06677.1_2, PK06680.1, PK06681.1_3, PK06681.2_2, PK06681.3, PK06682.1_3,
PK06686.1_2, PK06689.1_3, PK06691.1, PK06691.2, PK06693.1_4, PK06693.2_13, PK06693.2_2, PK06694.1_2, PK06695.1, PK06696.1, PK06701.2_2, PK06703.1, PK06703.1_2, PK06703.2, PK06705.1, PK06705.1_2, PK06705.1_3, PK06707.1_2, PK06707.1_3, PK06712.1, PK06712.2_2, PK06716.3, PK06720.1_3, PK06726.1_2, PK06729.1_4,
PK06731.1, PK06731.2, PK06734.1, PK06736.1_2, PK06744.1, PK06744.2, PK06746.1, PK06746.1_2, PK06750.1_2, PK06750.1_4, PK06750.1_5, PK06750.2_2, PK06750.2_3, PK06750.2_4, PK06757.1, PK06763.1_2, PK06763.2_3, PK06765.1, PK06765.1_2, PK06769.1, PK06770.1, PK06772.3, PK06773.1, PK06775.1, PK06777.1,
PK06779.5, PK06782.1_3, PK06782.3_2, PK06784.3, PK06796.2, PK06799.1_2, PK06800.1_2, PK06800.2, PK06803.1_3, PK06803.1_5, PK06803.1_6, PK06806.1_3, PK06806.1_4, PK06812.1_2, PK06812.1_3, PK06818.1, PK06821.1, PK06821.2, PK06825.1, PK06841.1, PK06844.1, PK06846.1, PK06850.1_2, PK06856.1, PK06857.1_2,
PK06858.1, PK06861.1, PK06861.2, PK06865.1, PK06865.2, PK06871.1_2, PK06886.1_2, PK06890.1_2, PK06892.2_2, PK06896.1_4, PK06896.2_4, PK06904.2_2, PK06908.1_2, PK06915.2_3, PK06924.1_2, PK06924.2_2, PK06927.1, PK06929.1_2, PK06934.1_3, PK06934.2_3, PK06935.3, PK06942.1, PK06943.4, PK06944.2, PK06950.1,
PK06950.1_2, PK06953.1, PK06955.1, PK06958.1, PK06961.1_2, PK06962.1_2, PK06968.3, PK06970.2, PK06972.1_2, PK06974.1_4, PK06983.1, PK06986.2, PK06987.1, PK06993.1_2, PK06998.1_2, PK06999.1_2, PK06999.1_3, PK06999.2_2, PK06999.2_3, PK07000.1, PK07006.1, PK07009.1, PK07009.1_2, PK07011.1_2, PK07012.1,
PK07012.1_5, PK07014.1, PK07014.2, PK07016.1, PK07016.1_3, PK07020.1_3, PK07021.1, PK07023.2, PK07023.2_2, PK07025.1_2, PK07025.2_3, PK07025.2_4, PK07025.2_5, PK07025.4, PK07027.1, PK07027.2, PK07029.1, PK07029.2, PK07029.2_2, PK07031.1, PK07036.1_2, PK07036.1_3, PK07039.1, PK07039.1_2, PK07039.1_3,
PK07039.1_5, PK07040.1_11, PK07040.1_17, PK07049.2, PK07056.1, PK07061.1, PK07066.1_3, PK07066.1_4, PK07066.2_4, PK07066.2_6, PK07071.1, PK07071.1_2, PK07078.1, PK07090.1_3, PK07091.1, PK07091.1_2, PK07091.2, PK07091.2_2, PK07093.1, PK07095.1_2, PK07095.2, PK07095.2_2, PK07101.2, PK07101.2_2, PK07110.1,
PK07111.1, PK07112.1_2, PK07113.2, PK07113.2_2, PK07115.1, PK07116.1, PK07120.1_5, PK07128.1_2, PK07128.1_3, PK07138.2, PK07170.1, PK07181.1, PK07184.1, PK07189.1_12, PK07198.4_4, PK07198.5_2, PK07200.1, PK07207.1, PK07210.2, PK07214.1, PK07214.1_2, PK07214.2, PK07214.2_2, PK07216.1_3, PK07216.1_4,
PK07216.2, PK07216.2_2, PK07223.1_4, PK07227.1, PK07227.2, PK07233.1, PK07233.1_5, PK07239.1, PK07239.1_2, PK07240.1_3, PK07240.1_4, PK07246.1, PK07247.1, PK07262.1, PK07262.1_2, PK07263.1_4, PK07265.1, PK07265.1_2, PK07271.1, PK07271.1_2, PK07272.1_2, PK07275.1_4, PK07277.2, PK07281.1, PK07281.1_2,
PK07286.1, PK07286.2, PK07290.3, PK07293.1, PK07293.2, PK07296.1, PK07298.1, PK07301.1, PK07308.1_2, PK07315.1_2, PK07322.1, PK07323.1, PK07323.1_2, PK07328.1, PK07328.1_2, PK07329.1_2, PK07331.1, PK07336.1_3, PK07341.1_2, PK07344.1, PK07344.1_2, PK07350.1, PK07350.1_10, PK07350.1_7, PK07353.1,
PK07353.1_2, PK07353.1_3, PK07353.2_2, PK07353.2_3, PK07354.2, PK07361.1_3, PK07374.1_2, PK07375.1_4, PK07376.1, PK07377.1, PK07377.1_2, PK07381.2, PK07381.3, PK07381.3_2, PK07382.1, PK07391.1_4, PK07396.1, PK07402.1_2, PK07406.1_2, PK07411.1, PK07411.1_2, PK07412.1, PK07412.1_2, PK07413.1, PK07413.2,
PK07419.1, PK07422.1_3, PK07423.1, PK07423.1_2, PK07424.1, PK07425.1, PK07431.1, PK07431.2, PK07432.1, PK07440.1, PK07440.2, PK07449.1_2, PK07449.1_3, PK07450.1, PK07450.1_2, PK07450.3, PK07450.3_2, PK07451.1_3, PK07455.1_2, PK07457.1, PK07458.1, PK07458.1_2, PK07458.2, PK07462.1_2, PK07467.1,
PK07469.1, PK07479.1_2, PK07480.1_3, PK07483.1, PK07486.1, PK07486.1_2, PK07488.1_2, PK07488.1_3, PK07489.2_2, PK07497.2, PK07498.1, PK07499.1_2, PK07505.1, PK07505.2_2, PK07507.1_2, PK07513.1, PK07519.1, PK07522.1_2, PK07522.1_3, PK07522.2, PK07522.2_2, PK07523.1, PK07531.1_2, PK07531.2, PK07531.3_2,
PK07532.1, PK07532.1_3, PK07532.1_4, PK07537.1, PK07538.1, PK07543.1_2, PK07558.1_2, PK07559.1, PK07560.1_2, PK07568.1_3, PK07569.1, PK07569.2, PK07573.1, PK07577.2, PK07581.2, PK07582.1_2, PK07582.2, PK07583.1_2, PK07584.1, PK07584.1_2, PK07596.1, PK07599.1, PK07599.3, PK07601.1_2, PK07601.1_3,
PK07603.1, PK07605.1, PK07605.1_2, PK07613.1, PK07621.1_3, PK07621.2_2, PK07623.1_2, PK07624.1_4, PK07625.1, PK07637.1_2, PK07643.1_2, PK07648.1, PK07649.1, PK07649.1_2, PK07651.1, PK07651.2, PK07651.3, PK07651.4, PK07652.1_2, PK07657.1, PK07660.1, PK07660.1_2, PK07660.2, PK07660.3, PK07660.5,
PK07674.1_2, PK07688.3, PK07688.3_3, PK07692.1_2, PK07706.2_2, PK07706.3_2, PK07706.3_3, PK07709.1, PK07709.1_2, PK07709.2, PK07709.2_2, PK07713.1, PK07719.1_2, PK07725.1_2, PK07727.1_2, PK07733.1, PK07737.3, PK07738.1, PK07740.1_4, PK07740.2_3, PK07743.1, PK07744.1, PK07749.1, PK07750.1, PK07750.1_2,
PK07751.1_2, PK07754.1_3, PK07754.2_2, PK07755.1, PK07758.1, PK07760.1, PK07763.1, PK07764.1, PK07764.1_2, PK07765.1, PK07767.1_4, PK07767.2_3, PK07773.1_2, PK07774.1, PK07791.1_2, PK07794.1, PK07794.1_2, PK07800.1, PK07800.1_2, PK07803.1, PK07807.1, PK07809.1, PK07811.1_2, PK07811.1_3, PK07811.2,
PK07814.1, PK07814.1_2, PK07814.1_4, PK07814.4, PK07819.1, PK07825.1, PK07829.1_2, PK07832.1, PK07832.4_2, PK07838.1_5, PK07838.2_4, PK07844.1, PK07845.2, PK07856.1_2, PK07858.1, PK07865.1, PK07868.2, PK07870.1, PK07870.1_2, PK07870.2, PK07870.2_2, PK07873.1, PK07879.2, PK07880.1, PK07883.1_4,
PK07885.1, PK07885.1_2, PK07892.1, PK07892.1_2, PK07894.1_2, PK07894.1_3, PK07894.1_5, PK07894.1_6, PK07899.1_4, PK07900.1_5, PK07906.1, PK07906.1_2, PK07913.1, PK07917.1, PK07917.1_3, PK07918.1_2, PK07918.1_3, PK07922.3, PK07923.1, PK07936.1_3, PK07948.1, PK07948.1_2, PK07949.1_2, PK07950.1_4, PK07966.1,
PK07967.1, PK07967.1_2, PK07973.2, PK07976.2_4, PK07977.1_4, PK07978.2_2, PK07979.1_2, PK07981.1_2, PK07981.1_4, PK07991.1, PK07993.1_2, PK07993.1_5, PK07993.2_2, PK07993.2_5, PK07993.3_2, PK07993.3_4, PK08000.1, PK08007.1, PK08007.1_2, PK08009.1_2, PK08009.1_3, PK08009.2_2, PK08010.1, PK08012.1, PK08014.1,
PK08015.1_3, PK08016.2, PK08016.2_2, PK08018.1, PK08019.1_6, PK08024.1_2, PK08035.1, PK08039.1_2, PK08039.1_3, PK08039.1_4, PK08066.1_3, PK08067.1, PK08067.1_2, PK08071.1, PK08072.1, PK08076.1_4, PK08078.1, PK08078.1_2, PK08081.1, PK08081.1_2, PK08082.1_6, PK08083.1_3, PK08083.2_2, PK08084.1, PK08087.1,
PK08096.1, PK08101.1_2, PK08102.1, PK08102.1_2, PK08107.3, PK08110.1, PK08110.1_2, PK08120.1_3, PK08136.1, PK08140.1_2, PK08141.1, PK08141.2, PK08144.3, PK08146.1, PK08146.2, PK08150.1, PK08153.3, PK08157.1_4, PK08157.2_4, PK08157.3_6, PK08159.1, PK08167.1, PK08168.2_7, PK08177.1, PK08180.1,
PK08182.1, PK08182.1_2, PK08182.2, PK08183.1_3, PK08187.1, PK08190.1, PK08190.1_2, PK08202.1_5, PK08202.1_6, PK08203.1_3, PK08215.1, PK08221.1_5, PK08224.1, PK08227.1, PK08232.1, PK08232.2, PK08232.3, PK08233.1, PK08252.1_4, PK08257.1_2, PK08264.1, PK08264.1_2, PK08268.2, PK08270.1, PK08273.1,
PK08282.1_3, PK08282.1_4, PK08290.1_5, PK08290.2_2, PK08303.1, PK08313.1_2, PK08316.1, PK08319.1, PK08320.1, PK08320.1_2, PK08321.1_2, PK08325.1, PK08331.1, PK08340.1_4, PK08341.1, PK08342.1_2, PK08351.1, PK08355.1, PK08357.1, PK08373.1_2, PK08381.2, PK08385.1, PK08389.1, PK08389.1_2, PK08408.1,
PK08412.1_2, PK08413.1_3, PK08425.1, PK08430.1_2, PK08431.1, PK08434.1, PK08434.2, PK08444.3, PK08450.1, PK08453.1_2, PK08460.3, PK08461.1, PK08464.1, PK08464.2, PK08471.1, PK08492.1, PK08494.1, PK08498.1_2, PK08502.1, PK08504.1, PK08508.1, PK08508.2, PK08516.1_3, PK08521.1, PK08527.1,
PK08532.1_4, PK08532.2, PK08534.1, PK08537.1, PK08537.1_2, PK08537.2, PK08537.2_2, PK08540.1, PK08540.1_2, PK08552.2, PK08561.1, PK08561.1_4, PK08562.1, PK08568.1, PK08569.1_4, PK08569.2_2, PK08572.1, PK08575.1_2, PK08575.1_3, PK08587.1, PK08587.1_2, PK08593.1, PK08599.1_2, PK08599.2_3, PK08603.2_10,
PK08604.1, PK08604.1_4, PK08614.1, PK08618.1, PK08621.1, PK08624.1, PK08624.1_2, PK08626.1, PK08630.1_2, PK08633.1, PK08638.1, PK08641.1, PK08641.1_2, PK08646.2, PK08647.1, PK08654.1_4, PK08661.1, PK08667.1, PK08668.1_2, PK08669.1_2, PK08669.1_3, PK08670.1, PK08673.1, PK08674.1_2, PK08675.1_2,
PK08680.1, PK08686.1, PK08686.1_2, PK08686.1_3, PK08691.1_19, PK08691.1_23, PK08691.1_27, PK08691.1_30, PK08691.1_38, PK08692.1, PK08693.1, PK08708.1, PK08709.2, PK08709.2_2, PK08710.1, PK08715.1, PK08723.2, PK08723.2_2, PK08728.1, PK08729.1, PK08729.1_2, PK08731.1, PK08731.1_2, PK08737.1_2, PK08738.1,
PK08746.1, PK08746.1_2, PK08746.2_2, PK08753.1, PK08753.1_2, PK08756.2, PK08756.2_2, PK08762.1, PK08764.1, PK08764.1_2, PK08770.2, PK08770.2_2, PK08775.1_2, PK08783.1, PK08784.1, PK08784.1_2, PK08785.1, PK08785.1_2, PK08786.1, PK08786.1_2, PK08794.1, PK08794.2, PK08795.1_2, PK08801.1_2, PK08801.1_3,
PK08801.1_4, PK08806.1_3, PK08806.1_5, PK08814.1_4, PK08823.1_2, PK08823.1_3, PK08837.1, PK08837.2, PK08839.1, PK08840.1_2, PK08840.1_3, PK08841.1, PK08846.1, PK08848.1, PK08852.1_3, PK08852.2_3, PK08855.3, PK08865.1_3, PK08870.1, PK08870.1_2, PK08871.1, PK08872.2, PK08876.2, PK08880.1_3, PK08880.2_3,
PK08881.1_2, PK08881.1_3, PK08885.1_3, PK08900.1_3, PK08900.2_2, PK08901.1, PK08909.2_3, PK08911.1, PK08911.1_2, PK08911.2, PK08915.1, PK08922.1, PK08929.1, PK08942.1_5, PK08944.1, PK08954.1_2, PK08955.1_2, PK08963.1_2, PK08973.1_2, PK08977.1, PK08980.2_2, PK08986.1, PK08988.1, PK09001.1_3, PK09001.1_4,
PK09001.1_5, PK09001.1_6, PK09001.2_2, PK09001.2_3, PK09011.1_2, PK09011.1_5, PK09014.1, PK09015.1, PK09017.1, PK09019.1_3, PK09020.3, PK09021.2, PK09026.1, PK09028.1, PK09028.1_2, PK09035.1, PK09035.1_3, PK09040.3, PK09040.4, PK09050.1_2, PK09051.1_2, PK09057.1_3, PK09058.1, PK09058.1_2, PK09058.1_4,
PK09060.1_2, PK09066.2, PK09066.3, PK09069.1, PK09075.2, PK09075.3, PK09076.1, PK09077.1, PK09080.1, PK09082.1, PK09085.1_2, PK09086.1, PK09089.1_3, PK09091.1, PK09096.1, PK09096.1_2, PK09098.1, PK09098.1_2, PK09101.1, PK09104.1_2, PK09104.2, PK09104.3, PK09105.1, PK09115.1, PK09119.1,
PK09125.1, PK09128.1_2, PK09133.1_2, PK09135.1, PK09135.1_2, PK09146.1, PK09146.1_2, PK09149.1, PK09155.1_2, PK09156.1, PK09158.1, PK09158.1_2, PK09165.1_2, PK09166.1_2, PK09170.1, PK09178.1_4, PK09178.1_5, PK09178.2, PK09178.2_2, PK09181.1, PK09189.1_2, PK09189.4, PK09193.1, PK09194.1, PK09194.1_2,
PK09195.1, PK09195.1_2, PK09202.1_5, PK09204.1, PK09208.1, PK09213.1, PK09213.1_3, PK09214.1_2, PK09214.1_3, PK09218.1, PK09231.1, PK09233.1_2, PK09237.1, PK09239.1, PK09244.1, PK09248.1_2, PK09251.1_3, PK09252.1, PK09255.1_2, PK09258.1, PK09269.1_3, PK09274.1, PK09277.1, PK09285.1, PK09285.1_2,
PK09288.1, PK09288.1_2, PK09293.1_2, PK09293.1_3, PK09295.2_2, PK09295.2_3, PK09321.1, PK09321.2, PK09322.1, PK09323.1, PK09323.2, PK09324.1, PK09324.1_2, PK09324.1_3, PK09326.1_2, PK09326.2_2, PK09326.3_2, PK09327.1_2, PK09334.3, PK09336.1_2, PK09336.2_2, PK09337.1, PK09337.1_2, PK09337.2, PK09337.2_2,
PK09338.1_2, PK09352.2_2, PK09355.1_2, PK09355.1_4, PK09359.1_2, PK09359.1_3, PK09362.1_4, PK09362.2, PK09366.1, PK09368.1, PK09372.1, PK09372.2, PK09372.3, PK09373.1, PK09380.1, PK09383.1, PK09383.1_3, PK09387.1, PK09390.1_2, PK09390.2_2, PK09391.1, PK09392.1, PK09392.1_2, PK09392.2, PK09397.1,
PK09397.1_2, PK09401.1, PK09407.2_2, PK09408.2_3, PK09408.4_6, PK09414.1, PK09419.1, PK09419.1_2, PK09420.1, PK09423.1, PK09427.1_4, PK09431.1, PK09431.1_2, PK09434.1_3, PK09435.3, PK09441.1, PK09444.1, PK09444.1_2, PK09446.1_3, PK09446.2, PK09446.3_6, PK09455.1, PK09455.1_3, PK09455.2, PK09455.2_2,
PK09457.2, PK09458.1, PK09458.3, PK09461.2, PK09465.1, PK09467.1_2, PK09467.2_2, PK09469.1, PK09477.1_3, PK09491.1, PK09491.1_2, PK09505.1_2, PK09507.1, PK09507.1_2, PK09510.1, PK09510.1_4, PK09518.1, PK09523.2, PK09526.1, PK09528.1_2, PK09529.1, PK09529.1_3, PK09536.1, PK09537.1, PK09537.1_2,
PK09537.2, PK09537.2_2, PK09540.1, PK09540.2, PK09545.2, PK09547.1_2, PK09547.2_2, PK09561.1, PK09566.1, PK09573.1, PK09573.1_2, PK09573.1_3, PK09573.2, PK09578.1, PK09585.1_5, PK09585.1_8, PK09586.1_2, PK09586.1_3, PK09587.1, PK09590.1_2, PK09592.1, PK09595.1_2, PK09596.2, PK09601.1, PK09603.1,
PK09605.1, PK09605.1_2, PK09607.1, PK09612.1_2, PK09630.1_2, PK09633.1_4, PK09636.1, PK09639.2, PK09641.1_2, PK09641.2, PK09642.1_2, PK09642.1_4, PK09652.1_2, PK09653.1, PK09668.1, PK09674.1, PK09696.1_2, PK09701.1, PK09703.1_2, PK09709.1, PK09712.1, PK09720.2_2, PK09720.2_3, PK09727.1, PK09727.1_2,
PK09728.1, PK09729.1_3, PK09732.1, PK09733.1_2, PK09733.1_3, PK09736.1, PK09738.1, PK09740.1_3, PK09740.1_4, PK09744.1_2, PK09744.1_3, PK09744.1_4, PK09744.1_5, PK09747.1, PK09750.1_4, PK09753.1_3, PK09753.1_4, PK09754.1, PK09782.1, PK09790.1_3, PK09792.1_4, PK09792.2, PK09793.1_2, PK09793.1_3, PK09793.2_2,
PK09795.1_2, PK09801.1_3, PK09808.1, PK09816.1_2, PK09819.1_2, PK09821.1, PK09821.2_2, PK09821.2_3, PK09822.1_2, PK09823.1_2, PK09824.1, PK09827.1, PK09827.1_2, PK09830.1, PK09846.1_3, PK09851.3, PK09857.1_4, PK09860.1_2, PK09860.1_3, PK09861.1_10, PK09861.1_17, PK09861.1_23, PK09870.1, PK09872.1, PK09873.1,
PK09874.1, PK09875.1, PK09875.3, PK09883.1_2, PK09887.1, PK09890.2, PK09894.1, PK09899.1_3, PK09901.1_2, PK09903.1, PK09903.1_2, PK09904.1, PK09916.1, PK09917.1, PK09917.1_2, PK09920.4_2, PK09920.4_3, PK09920.5, PK09925.1, PK09925.1_2, PK09929.1_2, PK09932.1, PK09932.1_2, PK09934.1_3, PK09935.1_4,
PK09935.1_5, PK09939.1_3, PK09939.3_3, PK09941.1_2, PK09941.1_4, PK09942.1_3, PK09942.2, PK09948.1_2, PK09952.1, PK09966.1_2, PK09967.1_3, PK09969.1, PK09969.1_2, PK09969.1_3, PK09973.1_2, PK09973.1_3, PK09975.1_2, PK09976.1, PK09976.1_2, PK09979.2, PK09979.3, PK09979.4, PK09983.1, PK09994.1, PK09994.2,
PK09997.1, PK09997.1_2, PK09997.1_3, PK10001.1, PK10001.1_2, PK10004.1_2, PK10008.1, PK10018.2_2, PK10024.1_5, PK10024.1_6, PK10029.1, PK10029.1_3, PK10038.2, PK10049.1_4, PK10052.1, PK10052.1_2, PK10052.1_4, PK10052.2_2, PK10052.3, PK10056.1, PK10061.1_6, PK10061.1_8, PK10065.1, PK10065.1_2, PK10068.3,
PK10069.1, PK10070.2, PK10070.3, PK10072.1, PK10072.1_2, PK10073.10, PK10073.3, PK10073.39, PK10073.4, PK10073.5_2, PK10073.5_3, PK10073.7_2, PK10074.4, PK10076.1, PK10077.1_2, PK10083.1_2, PK10083.2_2, PK10083.3_2, PK10088.1_2, PK10088.1_4, PK10088.1_5, PK10094.1, PK10094.1_2, PK10094.2, PK10094.3,
PK10100.1_3, PK10101.1, PK10103.1, PK10103.1_2, PK10103.1_3, PK10103.2, PK10103.2_2, PK10103.2_3, PK10103.3_2, PK10103.4, PK10103.4_2, PK10103.4_3, PK10110.2, PK10112.1, PK10113.1_2, PK10115.1, PK10115.1_2, PK10120.1, PK10122.4, PK10128.1, PK10130.1, PK10130.1_2, PK10135.1, PK10135.1_3, PK10142.3,
PK10143.1, PK10145.1, PK10145.2, PK10150.1, PK10156.1, PK10156.1_2, PK10158.1_6, PK10158.1_8, PK10158.3, PK10158.3_2, PK10159.1, PK10161.1, PK10167.1_3, PK10167.1_4, PK10172.1, PK10172.2, PK10183.1_2, PK10186.1_5, PK10190.1, PK10192.2, PK10192.3, PK10192.3_3, PK10199.1_2, PK10199.2_2, PK10199.4,
PK10206.1, PK10211.1, PK10225.1_2, PK10232.1_2, PK10245.1, PK10245.1_3, PK10246.1_3, PK10246.1_5, PK10251.1, PK10251.1_2, PK10251.1_4, PK10251.1_6, PK10255.2, PK10255.3, PK10257.1, PK10258.1, PK10264.1_2, PK10265.1, PK10265.1_2, PK10265.1_3, PK10265.1_4, PK10275.1_2, PK10275.2_2, PK10277.1, PK10278.1,
PK10287.3, PK10287.3_2, PK10288.1, PK10295.2, PK10300.1, PK10300.1_3, PK10304.1, PK10304.1_2, PK10314.1, PK10319.1_2, PK10319.1_3, PK10320.1, PK10322.1, PK10326.1, PK10330.1, PK10330.1_2, PK10335.2_2, PK10337.1, PK10337.2, PK10339.1, PK10346.3, PK10360.1, PK10360.2_5, PK10361.1, PK10365.1_2,
PK10367.1_4, PK10369.1, PK10370.1_2, PK10370.1_3, PK10370.1_4, PK10372.1_2, PK10379.1, PK10381.1_2, PK10382.1, PK10383.1_2, PK10383.1_3, PK10390.1, PK10393.1_2, PK10394.1_2, PK10405.1, PK10407.2, PK10407.3, PK10410.1_3, PK10410.1_4, PK10419.1_3, PK10422.2, PK10426.2, PK10431.1, PK10431.2, PK10431.2_2,
PK10432.1_5, PK10437.1, PK10439.1, PK10446.1, PK10454.1, PK10454.1_2, PK10455.1_2, PK10455.1_3, PK10455.1_4, PK10455.2_2, PK10459.1, PK10465.1, PK10465.2, PK10471.1, PK10477.1, PK10477.2, PK10483.1, PK10489.2, PK10489.3, PK10495.1_2, PK10498.1_3, PK10506.1_2, PK10508.1, PK10508.1_2, PK10508.2,
PK10508.2_2, PK10509.1, PK10515.1_3, PK10517.1_3, PK10517.1_4, PK10545.1_2, PK10545.2, PK10552.1_2, PK10552.4, PK10565.2, PK10565.2_2, PK10571.1, PK10573.1, PK10574.1_4, PK10574.1_7, PK10586.1_5, PK10589.1, PK10592.1, PK10598.2, PK10601.1_2, PK10606.1, PK10606.2, PK10613.1, PK10613.1_2, PK10613.1_3,
PK10614.1, PK10620.19, PK10620.23, PK10620.23_2, PK10620.30, PK10620.5, PK10620.8_3, PK10631.1, PK10631.1_2, PK10631.1_3, PK10638.1_5, PK10653.1, PK10655.1, PK10660.1, PK10667.1, PK10667.1_2, PK10668.1, PK10676.2_3, PK10678.1_2, PK10682.1_4, PK10682.1_7, PK10682.2_5, PK10682.2_6, PK10683.2, PK10685.1_3,
PK10688.1_2, PK10708.1, PK10709.1_2, PK10710.1_2, PK10710.3, PK10712.4, PK10712.6_7, PK10715.1_3, PK10715.1_4, PK10718.1_3, PK10718.2_2, PK10719.1, PK10733.1, PK10737.1_2, PK10737.2_2, PK10739.1, PK10739.1_2, PK10742.1, PK10743.1, PK10743.2, PK10747.1_2, PK10748.1, PK10748.2, PK10756.1, PK10769.1_2,
PK10769.1_3, PK10775.1_3, PK10775.1_4, PK10779.1, PK10785.1, PK10788.1_2, PK10788.1_3, PK10790.1, PK10791.1, PK10791.1_3, PK10791.1_4, PK10791.2, PK10791.2_2, PK10795.1, PK10797.1, PK10798.1, PK10803.1, PK10812.1, PK10818.1, PK10819.1_2, PK10821.1_3, PK10828.1, PK10830.1_2, PK10836.10, PK10836.16_3,
PK10836.16_5, PK10836.17, PK10836.17_3, PK10836.1_3, PK10836.1_7, PK10836.7, PK10836.8_4, PK10837.1, PK10837.1_2, PK10849.1_2, PK10849.1_3, PK10849.1_4, PK10849.2, PK10849.2_2, PK10853.1_2, PK10875.1_5, PK10891.1_2, PK10896.1_2, PK10899.1_3, PK10901.1_4, PK10901.1_5, PK10903.1, PK10903.3, PK10912.2, PK10912.2_2,
PK10916.1, PK10916.1_2, PK10916.2, PK10916.2_2, PK10918.2, PK10922.3, PK10922.4, PK10923.1, PK10925.1_3, PK10925.1_4, PK10934.1, PK10934.1_2, PK10934.2, PK10935.1, PK10935.1_3, PK10935.4_3, PK10935.4_4, PK10935.4_5, PK10936.1_3, PK10937.1, PK10948.1_3, PK10952.1_2, PK10955.1, PK10959.1_2, PK10959.1_3,
PK10971.1_2, PK10983.5_21, PK10983.5_24, PK10983.5_25, PK10983.5_29, PK10983.5_30, PK10986.1_3, PK10986.2, PK10993.1_2, PK10994.1_3, PK11001.1, PK11006.1, PK11010.1, PK11013.1_5, PK11013.1_9, PK11013.2_5, PK11013.2_9, PK11014.1_4, PK11014.1_5, PK11014.1_6, PK11014.1_7, PK11014.1_8, PK11014.1_9, PK11018.1_36, PK11018.1_43,
PK11018.1_61, PK11027.1_2, PK11029.1, PK11032.1, PK11034.1, PK11037.1, PK11037.1_2, PK11037.2_3, PK11037.3_3, PK11039.1_3, PK11045.1, PK11046.1_2, PK11052.1, PK11056.1, PK11056.3, PK11058.2, PK11059.1_3, PK11066.2, PK11066.2_2, PK11066.3, PK11066.3_3, PK11066.6, PK11066.6_2, PK11073.1_2, PK11074.1,
PK11075.1, PK11079.1, PK11086.1_2, PK11091.1, PK11095.1_3, PK11102.1_2, PK11102.1_3, PK11111.1, PK11123.1, PK11124.1, PK11125.1, PK11132.1, PK11133.1, PK11146.1, PK11146.1_2, PK11148.2_5, PK11158.2_2, PK11158.6, PK11160.1_2, PK11166.2_2, PK11170.1, PK11173.1, PK11185.1, PK11190.1, PK11202.1,
PK11203.1, PK11204.1_2, PK11208.1, PK11208.1_2, PK11213.1_3, PK11222.1, PK11222.1_2, PK11228.2, PK11230.1_3, PK11238.1, PK11238.1_2, PK11238.2, PK11243.1_2, PK11243.2, PK11243.2_2, PK11251.2, PK11254.1, PK11254.1_2, PK11255.1, PK11258.1_5, PK11261.2_2, PK11261.2_7, PK11261.2_8, PK11261.3_3, PK11262.2,
PK11273.1, PK11274.1, PK11274.1_3, PK11279.1_2, PK11279.1_3, PK11281.1_2, PK11281.1_5, PK11281.2, PK11281.4_2, PK11281.5_3, PK11281.7, PK11282.1, PK11285.1_5, PK11287.1, PK11300.1_2, PK11302.1, PK11304.1, PK11310.1_2, PK11310.2, PK11322.1_2, PK11322.1_3, PK11328.1, PK11328.1_2, PK11328.1_3, PK11331.3,
PK11339.1, PK11342.1, PK11355.1_6, PK11361.1, PK11361.1_2, PK11362.1, PK11369.1, PK11374.1, PK11374.1_2, PK11383.5, PK11386.1_2, PK11387.1_3, PK11389.1, PK11391.1, PK11393.1, PK11393.1_2, PK11395.1, PK11401.1, PK11402.1_2, PK11407.1, PK11407.1_2, PK11409.1, PK11430.1, PK11442.1, PK11442.1_2,
PK11444.1_6, PK11446.1_4, PK11446.1_5, PK11456.1_3, PK11463.1_2, PK11465.1, PK11469.2, PK11472.2, PK11472.2_2, PK11476.1, PK11483.1_3, PK11487.1_3, PK11496.2, PK11498.2_3, PK11500.1_3, PK11501.1, PK11507.1, PK11507.1_3, PK11511.1, PK11513.1_2, PK11514.1, PK11514.2, PK11517.1_2, PK11517.1_4, PK11546.1,
PK11546.2, PK11550.1, PK11555.2, PK11556.1, PK11558.2, PK11559.1, PK11560.1, PK11562.1, PK11564.1, PK11564.1_3, PK11578.1, PK11581.1, PK11581.1_2, PK11584.1, PK11587.1, PK11594.1_2, PK11594.2, PK11596.1, PK11601.1, PK11602.8, PK11604.1, PK11604.1_14, PK11606.1, PK11610.1_2, PK11610.1_3,
PK11610.1_4, PK11610.2, PK11610.2_3, PK11612.1, PK11612.2, PK11612.3, PK11617.2_2, PK11617.2_3, PK11620.1, PK11621.1, PK11630.1_2, PK11630.1_3, PK11637.1_2, PK11637.1_3, PK11645.1, PK11645.1_2, PK11649.1, PK11653.1, PK11655.2, PK11661.1, PK11666.1, PK11668.1_2, PK11680.1_2, PK11686.1_5, PK11691.1_3,
PK11691.1_4, PK11698.1_2, PK11698.2_2, PK11701.1, PK11701.1_2, PK11707.1_2, PK11709.1_2, PK11714.1, PK11716.1, PK11720.1, PK11720.1_2, PK11727.1, PK11727.1_2, PK11729.1_3, PK11729.1_4, PK11731.1_2, PK11732.1, PK11738.1, PK11739.1, PK11739.1_6, PK11742.1, PK11745.1_3, PK11745.1_5, PK11745.1_6, PK11746.1_3,
PK11763.1_2, PK11764.1_2, PK11767.1, PK11767.1_2, PK11771.2_2, PK11771.2_4, PK11773.1, PK11773.1_2, PK11775.1_2, PK11777.1, PK11781.1, PK11781.1_2, PK11781.1_3, PK11781.2, PK11781.2_2, PK11784.1, PK11786.1, PK11801.2_2, PK11803.1, PK11803.1_3, PK11805.1_3, PK11805.1_4, PK11829.1, PK11829.1_2, PK11841.1,
PK11843.3_2, PK11843.5_2, PK11843.6, PK11843.6_2, PK11845.1_3, PK11845.2_3, PK11849.1, PK11849.1_2, PK11855.1, PK11856.3, PK11860.1_3, PK11860.1_6, PK11867.2, PK11871.1, PK11871.1_2, PK11873.1, PK11874.1, PK11879.1, PK11883.1, PK11888.1_2, PK11894.1, PK11902.1_7, PK11902.2_6, PK11905.1_2, PK11905.1_5,
PK11905.1_6, PK11906.1, PK11910.1_3, PK11911.1_3, PK11914.1, PK11921.1, PK11924.1, PK11924.1_2, PK11930.1_2, PK11930.2_2, PK11934.1_5, PK11938.1, PK11938.1_2, PK11938.1_4, PK11942.1, PK11942.1_2, PK11953.1, PK11954.1_2, PK11955.1, PK11959.1, PK11961.1, PK11965.1_3, PK11965.2_3, PK11970.1_2, PK11976.1_2,
PK11979.1, PK11980.1_21, PK11981.1_2, PK11982.1, PK11984.1, PK11984.2, PK11987.1, PK11991.2, PK11992.2_2, PK11999.1, PK11999.1_2, PK12003.1_3, PK12004.1, PK12007.3, PK12007.4, PK12009.1_2, PK12010.1, PK12011.1, PK12011.2, PK12011.3_2, PK12020.1_2, PK12026.1_2, PK12035.3, PK12041.1, PK12044.1,
PK12047.1_2, PK12048.2, PK12048.2_5, PK12050.1_2, PK12050.1_3, PK12050.1_4, PK12053.1, PK12053.1_2, PK12056.1, PK12058.1, PK12061.1, PK12061.1_2, PK12061.1_3, PK12070.1, PK12071.1_3, PK12072.1, PK12083.1, PK12091.1, PK12092.1_4, PK12107.1_2, PK12109.1, PK12111.1, PK12111.1_2, PK12111.2, PK12111.2_2,
PK12112.1_2, PK12112.5, PK12112.5_2, PK12114.1_2, PK12114.2, PK12114.3, PK12123.1_2, PK12132.10, PK12132.10_2, PK12132.13, PK12132.14, PK12133.1_3, PK12144.1_2, PK12144.1_3, PK12149.1, PK12151.3, PK12151.4, PK12152.1, PK12152.1_3, PK12154.1, PK12158.1_2, PK12161.1, PK12161.1_2, PK12167.1, PK12169.1,
PK12169.1_2, PK12172.1, PK12172.1_2, PK12174.1, PK12177.1, PK12177.1_2, PK12179.1_3, PK12179.2, PK12188.1_8, PK12197.1_3, PK12197.1_4, PK12197.1_5, PK12197.3, PK12197.3_2, PK12207.1, PK12207.1_2, PK12212.1_2, PK12217.1, PK12217.2, PK12227.1, PK12227.1_2, PK12230.1, PK12237.1, PK12245.1_3, PK12249.1,
PK12252.1, PK12252.2, PK12252.2_2, PK12254.1_3, PK12255.1_2, PK12257.2, PK12258.1_2, PK12263.1, PK12263.2, PK12264.1_3, PK12264.1_4, PK12264.2_3, PK12264.2_5, PK12264.4_3, PK12273.2, PK12274.1_2, PK12274.1_3, PK12275.1_2, PK12275.2_2, PK12281.1, PK12292.1, PK12294.1, PK12294.1_2, PK12296.1, PK12298.1,
PK12298.1_2, PK12298.2, PK12300.1, PK12305.1_2, PK12305.1_3, PK12307.1, PK12314.1, PK12314.1_2, PK12327.1_2, PK12327.1_3, PK12327.2, PK12327.2_2, PK12328.1, PK12340.1_3, PK12344.1, PK12350.1, PK12353.1, PK12360.1, PK12361.1, PK12361.1_3, PK12361.1_4, PK12378.1_2, PK12389.1_3, PK12389.2_3, PK12402.1_3,
PK12403.2_2, PK12404.1_4, PK12423.2_3, PK12423.3_3, PK12424.1, PK12435.2_2, PK12435.2_3, PK12435.4_2, PK12439.2, PK12440.1, PK12443.1_2, PK12449.1, PK12454.1_2, PK12457.2, PK12457.3, PK12459.1_2, PK12461.1, PK12461.1_3, PK12462.1, PK12462.1_2, PK12462.2, PK12462.3, PK12466.1, PK12471.1, PK12471.1_2,
PK12476.1, PK12477.1_3, PK12477.1_4, PK12479.1, PK12489.1, PK12495.1_4, PK12497.1, PK12497.2, PK12500.1_2, PK12507.1, PK12509.1, PK12509.2, PK12509.2_3, PK12511.1_2, PK12515.2, PK12519.1, PK12522.1, PK12522.1_2, PK12528.1, PK12528.1_2, PK12528.1_3, PK12530.1_6, PK12530.1_7, PK12538.1, PK12541.1,
PK12545.1_2, PK12547.1, PK12551.1, PK12553.1, PK12554.2, PK12557.1_3, PK12557.2_2, PK12566.1, PK12566.1_2, PK12572.1_3, PK12580.1_3, PK12595.1, PK12598.3, PK12600.1, PK12606.1_2, PK12606.1_3, PK12606.2_2, PK12606.2_3, PK12615.1, PK12615.1_2, PK12621.1_4, PK12622.1, PK12627.1_2, PK12628.1, PK12628.2,
PK12630.1_4, PK12631.4, PK12639.1_2, PK12639.2_2, PK12641.3, PK12651.2_2, PK12652.1, PK12653.2, PK12654.1_2, PK12655.1, PK12657.1_5, PK12657.2_3, PK12657.2_4, PK12657.3, PK12657.3_2, PK12658.1_5, PK12658.1_6, PK12658.2, PK12663.1, PK12663.2, PK12675.2, PK12677.1_3, PK12677.1_5, PK12683.1_5, PK12683.1_6,
PK12686.1, PK12686.1_2, PK12693.1, PK12699.1, PK12702.1, PK12707.4, PK12713.2, PK12723.1, PK12723.2, PK12724.1, PK12724.1_4, PK12725.1_2, PK12732.1, PK12736.1, PK12737.1, PK12740.1_2, PK12740.1_3, PK12746.1, PK12752.1_4, PK12753.1, PK12755.1_4, PK12763.1, PK12770.1_2, PK12770.1_3, PK12771.1,
PK12771.1_2, PK12772.1_2, PK12772.1_3, PK12772.2, PK12772.3, PK12772.4, PK12772.4_2, PK12777.1, PK12787.1_4, PK12789.1, PK12791.1_2, PK12791.1_6, PK12792.1, PK12792.5, PK12793.1, PK12796.1_2, PK12796.1_3, PK12796.3, PK12796.3_2, PK12796.4, PK12797.1_2, PK12808.1, PK12813.1, PK12818.1_4, PK12819.1_2,
PK12819.1_3, PK12820.1_4, PK12820.1_7, PK12825.1, PK12825.1_2, PK12827.1_2, PK12836.1, PK12847.1, PK12851.1, PK12852.1_2, PK12852.1_3, PK12858.1, PK12869.1_2, PK12874.1, PK12875.1, PK12879.1_2, PK12881.1, PK12884.1_3, PK12884.1_4, PK12884.1_5, PK12886.1, PK12886.1_2, PK12886.1_3, PK12893.1, PK12893.1_2,
PK12896.1, PK12897.1_3, PK12905.1, PK12909.1_3, PK12911.1_3, PK12918.1, PK12921.1, PK12923.1, PK12926.1, PK12930.1_2, PK12932.2, PK12933.1, PK12933.1_2, PK12939.1, PK12953.2, PK12958.2, PK12958.2_2, PK12960.3_2, PK12966.1_2, PK12968.1, PK12968.2, PK12974.1, PK12974.1_2, PK12976.1, PK12978.1
